Igkv13-85
Organism: Mus musculus (translated from human by orthology)
Identifier: A0A075B666

Regulation collected from pathway and interaction resources:
Binding partners, no direction known: Igkv13-85 [DIP, HINT, IntAct; PMID 20462490, 18400753, 18768467, 24157440, 9990143]